# Phenylalanine, tyrosine and tryptophan biosynthesis - Mycolicibacillus koreensis
KEGG pathway mkr00400
Organism: Mycolicibacillus koreensis (Prokaryotes > Bacteria > Actinomycetota > Mycolicibacillus)
Genes are placed on KEGG's reference pathway by orthology. The organism may not use every step.
Class: Metabolism > Amino acid metabolism

[Shikimate pathway, phosphoenolpyruvate + erythrose-4P => chorismate (module M00022, partly present)]
Step 1: Phosphoenolpyruvate + D-Erythrose 4-phosphate => 2-Dehydro-3-deoxy-D-arabino-heptonate 7-phosphate. Phosphoenolpyruvate + D-Erythrose 4-phosphate + H2O <=> 2-Dehydro-3-deoxy-D-arabino-heptonate 7-phosphate + Orthophosphate (R01826, EC 2.5.1.54). Catalysed by 3-deoxy-7-phosphoheptulonate synthase: aroG (MKOR_05480).
Step 2: 2-Dehydro-3-deoxy-D-arabino-heptonate 7-phosphate => 3-Dehydroquinate. 2-Dehydro-3-deoxy-D-arabino-heptonate 7-phosphate <=> 3-Dehydroquinate + Orthophosphate (R03083, EC 4.2.3.4). Catalysed by 3-dehydroquinate synthase: aroB (MKOR_10960).
Step 3: 3-Dehydroquinate <=> 3-Dehydroshikimate. 3-Dehydroquinate <=> 3-Dehydroshikimate + H2O (R03084, EC 4.2.1.10). Catalysed by 3-dehydroquinate dehydratase II: aroQ (MKOR_10950).
Step 4: 3-Dehydroshikimate <=> Shikimate. Reaction R02413. No gene is listed for this step.
Step 5: Shikimate => Shikimate 3-phosphate. ATP + Shikimate <=> ADP + Shikimate 3-phosphate (R02412, EC 2.7.1.71). Catalysed by shikimate kinase: aroK (MKOR_10970).
Step 6: Shikimate 3-phosphate <=> 5-O-(1-Carboxyvinyl)-3-phosphoshikimate. Phosphoenolpyruvate + Shikimate 3-phosphate <=> Orthophosphate + 5-O-(1-Carboxyvinyl)-3-phosphoshikimate (R03460, EC 2.5.1.19). Catalysed by 3-phosphoshikimate 1-carboxyvinyltransferase: aroA (MKOR_19870).
Step 7: 5-O-(1-Carboxyvinyl)-3-phosphoshikimate => Chorismate. 5-O-(1-Carboxyvinyl)-3-phosphoshikimate <=> Chorismate + Orthophosphate (R01714, EC 4.2.3.5). Catalysed by chorismate synthase: aroC (MKOR_10980).

[Tryptophan biosynthesis, chorismate => tryptophan (module M00023, partly present)]
Step 1: Chorismate => Anthranilate. Chorismate + Ammonia <=> Anthranilate + Pyruvate + H2O (R00985, EC 4.1.3.27). Catalysed by anthranilate synthase component I: trpE (MKOR_09350). Alternatively: Chorismate + L-Glutamine <=> Anthranilate + Pyruvate + L-Glutamate (R00986, EC 4.1.3.27). Catalysed by anthranilate synthase component I: trpE.
Step 2: Anthranilate <=> N-(5-Phospho-D-ribosyl)anthranilate. Reaction R01073. No gene is listed for this step.
Step 3: N-(5-Phospho-D-ribosyl)anthranilate <=> 1-(2-Carboxyphenylamino)-1-deoxy-D-ribulose 5-phosphate (R03509, EC 5.3.1.24). Catalysed by phosphoribosyl isomerase A: priA_1 (MKOR_09410).
Step 4: 1-(2-Carboxyphenylamino)-1-deoxy-D-ribulose 5-phosphate <=> Indoleglycerol phosphate. 1-(2-Carboxyphenylamino)-1-deoxy-D-ribulose 5-phosphate <=> Indoleglycerol phosphate + CO2 + H2O (R03508, EC 4.1.1.48). Catalysed by indole-3-glycerol phosphate synthase: trpC (MKOR_09330).
Step 5: Indoleglycerol phosphate <=> L-Tryptophan. L-Serine + Indoleglycerol phosphate <=> L-Tryptophan + D-Glyceraldehyde 3-phosphate + H2O (R02722, EC 4.2.1.20). Catalysed by tryptophan synthase alpha chain: trpA (MKOR_09310); tryptophan synthase beta chain: trpB (MKOR_09320).

[Phenylalanine biosynthesis, chorismate => phenylpyruvate => phenylalanine (module M00024, partly present)]
Step 1: Chorismate <=> Prephenate (R01715, EC 5.4.99.5). Catalysed by chorismate mutase: MKOR_38940.
Step 2: Prephenate => Phenylpyruvate. Prephenate <=> Phenylpyruvate + H2O + CO2 (R01373, EC 4.2.1.51). Catalysed by prephenate dehydratase: pheA (MKOR_32690).
Step 3: Phenylpyruvate <=> L-Phenylalanine. L-Phenylalanine + 2-Oxoglutarate <=> Phenylpyruvate + L-Glutamate (R00694, EC 2.6.1.9). Catalysed by histidinol-phosphate aminotransferase: MKOR_04840, hisC (MKOR_09440), pat (MKOR_33350).

[Tyrosine biosynthesis, chorismate => HPP => tyrosine (module M00025, partly present)]
Step 1: Chorismate <=> Prephenate. Reaction R01715 (MKOR_38940), as in step 1 of module M00024.
Step 2: Prephenate <=> 3-(4-Hydroxyphenyl)pyruvate. Prephenate + NAD+ <=> 3-(4-Hydroxyphenyl)pyruvate + CO2 + NADH + H+ (R01728, EC 1.3.1.12). Catalysed by prephenate dehydrogenase: tyrA (MKOR_33680).
Step 3: 3-(4-Hydroxyphenyl)pyruvate <=> L-Tyrosine. L-Tyrosine + 2-Oxoglutarate <=> 3-(4-Hydroxyphenyl)pyruvate + L-Glutamate (R00734, EC 2.6.1.9). Catalysed by histidinol-phosphate aminotransferase: MKOR_04840, hisC, pat.

[Further reactions]
- L-Arogenate => L-Phenylalanine. L-Arogenate <=> L-Phenylalanine + H2O + CO2 (R00691, EC 4.2.1.51). Catalysed by prephenate dehydratase: pheA.
- Indoleglycerol phosphate <=> Indole. Indoleglycerol phosphate <=> Indole + D-Glyceraldehyde 3-phosphate (R02340, EC 4.2.1.20). Catalysed by tryptophan synthase alpha chain: trpA; tryptophan synthase beta chain: trpB.
- Indole => L-Tryptophan. L-Serine + Indole <=> L-Tryptophan + H2O (R00674, EC 4.2.1.20). Catalysed by tryptophan synthase alpha chain: trpA; tryptophan synthase beta chain: trpB.
